# Protein modification > phosphorylation > TKL protein kinase superfamily > protein kinase (L-lectin)

Organism: Acer truncatum
Source: MapMan bin assignment (PLAZA 5.0)

Genes assigned to this bin (19):
Atru.chr3.1189 Atru.chr4.810 Atru.chr3.1185 Atru.chr3.1186 Atru.chr3.1194 Atru.chr13.2239 Atru.chr8.2018 Atru.chr6.1330 Atru.chr6.1331 Atru.chr12.2534 Atru.chr12.406 Atru.chr2.2604 Atru.chr3.5_Atru.chr3.6 Atru.chr8.1892 Atru.chr3.1197 Atru.chr9.2563 Atru.chr8.2023 Atru.chr13.2248 Atru.chr8.2028

Identifier: 18.4.1.19
Parent bin: Protein modification > phosphorylation > TKL protein kinase superfamily
